MapMan bin: Cell cycle organisation > mitosis and meiosis > chromatin condensation > condensin I/II complex > component CAP-C/SMC4
Species: Quercus lobata
Database: MapMan bin assignment (PLAZA 5.0)
Identifier: 13.3.1.1.1
Parent bin: Cell cycle organisation > mitosis and meiosis > chromatin condensation > condensin I/II complex

Genes assigned to this bin (1):
- SMC3 (structural maintenance of chromosome 3)
